Vesicle trafficking > post-Golgi trafficking > vesicle tethering > RAB-GTPase activation
Chlamydomonas reinhardtii, MapMan bin assignment (PLAZA 5.0)

Identifier: 22.3.4.2
Parent bin: Vesicle trafficking > post-Golgi trafficking > vesicle tethering
Child terms with annotated genes: Vesicle trafficking > post-Golgi trafficking > vesicle tethering > RAB-GTPase activation > RAB-GTPase-activating protein (RAB-GAP) (6)

Vesicle trafficking > post-Golgi trafficking > vesicle tethering > RAB-GTPase activation > RAB-GTPase-activating protein (RAB-GAP) (6):
- CHLRE_12g486400v5 (uncharacterized protein)
- CHLRE_03g195700v5 (uncharacterized protein)
- CHLRE_10g459800v5 (uncharacterized protein)
- CHLRE_17g727450v5 (uncharacterized protein)
- CHLRE_17g737050v5 (uncharacterized protein)
- CHLRE_12g546450v5 (uncharacterized protein)
